Phenylacetate degradation in Adlercreutzia caecimuris B7

Class: Aromatic compound metabolism. Proteins placed by automatic annotation (unreviewed entries).

Member: phenylacetate--CoA ligase (EC 6.2.1.30). Genes: C811_00536 (R9L1F8), C811_00543 (R9L9U4)
  2-phenylacetate + ATP + CoA = phenylacetyl-CoA + AMP + diphosphate [RHEA:20956]
